Organism: Enterococcus ratti. Proteins placed by automatic annotation (unreviewed entries).

Sub-pathway: L-leucine from 3-methyl-2-oxobutanoate
Step 4 of 4: branched-chain-amino-acid transaminase (EC 2.6.1.42). Genes: RV14_GL000031 (A0A1L8WS65)
  L-leucine + 2-oxoglutarate = 4-methyl-2-oxopentanoate + L-glutamate [RHEA:18321]
  L-isoleucine + 2-oxoglutarate = (S)-3-methyl-2-oxopentanoate + L-glutamate [RHEA:24801]
  L-valine + 2-oxoglutarate = 3-methyl-2-oxobutanoate + L-glutamate [RHEA:24813]

Pathway: L-leucine biosynthesis (amino-acid biosynthesis) in Enterococcus ratti.
